Tetrahydrofolate interconversion in Myxacorys almedinensis A

Class: One-carbon metabolism. Proteins placed by automatic annotation (unreviewed entries).

Member: glycine hydroxymethyltransferase (EC 2.1.2.1). Genes: glyA (GS601_02435, A0A8J7YWZ6)
  (6R)-5,10-methylene-5,6,7,8-tetrahydrofolate + glycine + H2O = (6S)-5,6,7,8-tetrahydrofolate + L-serine [RHEA:15481]
Member: methylenetetrahydrofolate reductase (NADH) (EC 1.5.1.54); methylenetetrahydrofolate reductase [NAD(P)H] (EC 1.5.1.20). Genes: GS601_01435 (A0A8J7Z0J9)
  (6S)-5-methyl-5,6,7,8-tetrahydrofolate + NAD(+) = (6R)-5,10-methylene-5,6,7,8-tetrahydrofolate + NADH + H(+) [RHEA:19821]
Member: methylenetetrahydrofolate dehydrogenase (NADP(+)) (EC 1.5.1.5); methenyltetrahydrofolate cyclohydrolase (EC 3.5.4.9). Genes: folD (GS601_09360, A0A8J8CMN7)
  (6R)-5,10-methylene-5,6,7,8-tetrahydrofolate + NADP(+) = (6R)-5,10-methenyltetrahydrofolate + NADPH [RHEA:22812]
  (6R)-5,10-methenyltetrahydrofolate + H2O = (6R)-10-formyltetrahydrofolate + H(+) [RHEA:23700]
